Molybdopterin biosynthesis in Thalassorhabdomicrobium marinisediminis

Class: Cofactor biosynthesis. Proteins placed by automatic annotation (unreviewed entries).

Member: molybdopterin synthase (EC 2.8.1.12). Genes: DC363_05840 (A0A2T7FYX7)
  2 [molybdopterin-synthase sulfur-carrier protein]-C-terminal-Gly-aminoethanethioate + cyclic pyranopterin phosphate + H2O = molybdopterin + 2 [molybdopterin-synthase sulfur-carrier protein]-C-terminal Gly-Gly + 2 H(+) [RHEA:26333]
Member: molybdopterin molybdotransferase (EC 2.10.1.1). Genes: DC363_02190 (A0A2T7G1N0)
  adenylyl-molybdopterin + molybdate = Mo-molybdopterin + AMP + H(+) [RHEA:35047]
Member: GTP 3',8-cyclase (EC 4.1.99.22). Genes: moaA (DC363_07890, A0A2T7FY05)
  GTP + AH2 + S-adenosyl-L-methionine = (8S)-3',8-cyclo-7,8-dihydroguanosine 5'-triphosphate + 5'-deoxyadenosine + L-methionine + A + H(+) [RHEA:49576]
Member: cyclic pyranopterin monophosphate synthase (EC 4.6.1.17). Genes: moaC (DC363_02195, A0A2T7G1W4)
  (8S)-3',8-cyclo-7,8-dihydroguanosine 5'-triphosphate = cyclic pyranopterin phosphate + diphosphate [RHEA:49580]
Other members. Genes: moaB (DC363_05695, A0A2T7FYX5)
